Malonyl-CoA biosynthesis in Elizabethkingia meningoseptica

Class: Lipid metabolism. Proteins placed by automatic annotation (unreviewed entries).

Sub-pathway: malonyl-CoA from acetyl-CoA
Step 1 of 1: biotin carboxylase (EC 6.3.4.14). Genes: BMF97_00285 (A0A1V3U3Z7)
  N(6)-biotinyl-L-lysyl-[protein] + hydrogencarbonate + ATP = N(6)-carboxybiotinyl-L-lysyl-[protein] + ADP + phosphate + H(+) [RHEA:13501]
Step 1 of 1: acetyl-CoA carboxytransferase (EC 2.1.3.15). Genes: accD (BMF97_16850, A0A1V3TVX0), accA (BMF97_00240, A0A1V3U4B0)
  N(6)-carboxybiotinyl-L-lysyl-[protein] + acetyl-CoA = N(6)-biotinyl-L-lysyl-[protein] + malonyl-CoA [RHEA:54728]
